# LAMB1
Organism: Canis lupus familiaris

Receptors in cell-cell communication lists:
DAG1 (Dystroglycan 1): listed by ConnectomeDB2025; inferred from the human pair; PMID 16709410, 7925941
ITGA3: listed by ConnectomeDB2025; inferred from the human pair; PMID 9624186
ITGA6: listed by ConnectomeDB2025; inferred from the human pair; PMID 10585296, 7699012
ITGA7: listed by ConnectomeDB2025; inferred from the human pair; PMID 11278916, 16413178, 1839357
ITGB1: listed by ConnectomeDB2025; inferred from the human pair; PMID 10585296, 11278916, 16413178, 9624186
ITGB4: listed by ConnectomeDB2025; inferred from the human pair; PMID 16413178, 7699012, 7721947
ITGB8: listed by ConnectomeDB2025; inferred from the human pair; PMID 7542940